Protein sumoylation in Caenorhabditis brenneri

Class: Protein modification. Proteins placed by automatic annotation (unreviewed entries).

Other members. Genes: Cbn-uba-2 (CAEBREN_10217, G0MJ42), Cbn-gei-17 (CAEBREN_17285, G0NXP1), CAEBREN_28897 (G0PC99), CAEBREN_06041 (G0PIN6)
